Organism: Chromobacterium violaceum. Proteins placed by automatic annotation (unreviewed entries).

Sub-pathway: sn-glycerol 3-phosphate from glycerol
Step 1 of 1: glycerol kinase (EC 2.7.1.30). Genes: glpK (CBW21_11325, A0A202B906)
  glycerol + ATP = sn-glycerol 3-phosphate + ADP + H(+) [RHEA:21644]

Pathway: glycerol degradation via glycerol kinase pathway (polyol metabolism) in Chromobacterium violaceum.
